Organism: Zea mays
Source: MapMan bin assignment (PLAZA 5.0)

Genes assigned to this bin (4):
LOC100381783, LOC100502428, Zm00001eb384360, LOC103635927

MapMan bin: Solute transport > carrier-mediated transport > MFS superfamily > iron-regulated metal cation transporter (FPN)
Identifier: 24.2.2.13
Parent bin: Solute transport > carrier-mediated transport > MFS superfamily
